Hexose metabolism in Nonomuraea jiangxiensis

Class: Carbohydrate metabolism. Proteins placed by automatic annotation (unreviewed entries).

Member: aldose 1-epimerase (EC 5.1.3.3). Genes: SAMN05421869_10113 (A0A1G7Y5U4), SAMN05421869_12488 (A0A1G9IYK9)
  alpha-D-glucose = beta-D-glucose [RHEA:10264]
